# Pla2g2d
Organism: Rattus norvegicus (translated from human by orthology)
Identifier: F7F420

Regulation collected from pathway and interaction resources:
1. Signalling regulators without a cited paper, each activates Pla2g2d: Mapk1, Mapk3, Plcg1, Plcg2 [Wang]
2. A6JNT8 regulates transcription of Pla2g2d [PAZAR; PMID 19505939]